# Cell cycle organisation > organellar DNA replication > DNA gyrase complex > subunit B

Organism: Solanum lycopersicum
Source: MapMan bin assignment (PLAZA 5.0)

Genes assigned to this bin (1):
- LOC101250576 (DNA gyrase subunit B, chloroplastic/mitochondrial)

Identifier: 13.5.3.2
Parent bin: Cell cycle organisation > organellar DNA replication > DNA gyrase complex
